L-methionine biosynthesis via de novo pathway in Chitinophaga agrisoli

Class: Amino-acid biosynthesis. Proteins placed by automatic annotation (unreviewed entries).

Sub-pathway: L-homoserine from L-aspartate
Step 1 of 3: aspartate kinase (EC 2.7.2.4). Genes: F0L74_30355 (A0A5B2VQE1), F0L74_11215 (A0A5B2VWU9)
  L-aspartate + ATP = 4-phospho-L-aspartate + ADP [RHEA:23776]
Step 1 of 3: aspartate kinase (EC 2.7.2.4); homoserine dehydrogenase (EC 1.1.1.3). Genes: thrA (F0L74_11405, A0A5B2VWI4)
  L-aspartate + ATP = 4-phospho-L-aspartate + ADP [RHEA:23776]
  L-homoserine + NAD(+) = L-aspartate 4-semialdehyde + NADH + H(+) [RHEA:15757]
  L-homoserine + NADP(+) = L-aspartate 4-semialdehyde + NADPH + H(+) [RHEA:15761]
Step 2 of 3: aspartate-semialdehyde dehydrogenase (EC 1.2.1.11). Genes: asd (F0L74_02035, A0A5B2W2R1)
  L-aspartate 4-semialdehyde + phosphate + NADP(+) = 4-phospho-L-aspartate + NADPH + H(+) [RHEA:24284]
Step 3 of 3: homoserine dehydrogenase (EC 1.1.1.3). Genes: F0L74_18765 (A0A5B2VQ61)
  L-homoserine + NADP(+) = L-aspartate 4-semialdehyde + NADPH + H(+) [RHEA:15761]

Sub-pathway: L-methionine from L-homocysteine (MetE route)
Step 1 of 1: 5-methyltetrahydropteroyltriglutamate--homocysteine S-methyltransferase (EC 2.1.1.14). Genes: metE (F0L74_28325, A0A5B2VN36)
  5-methyltetrahydropteroyltri-L-glutamate + L-homocysteine = tetrahydropteroyltri-L-glutamate + L-methionine [RHEA:21196]

Sub-pathway: O-acetyl-L-homoserine from L-homoserine
Step 1 of 1: homoserine O-acetyltransferase (EC 2.3.1.31). Genes: metX (F0L74_07700, A0A5B2VVQ5)
  L-homoserine + acetyl-CoA = O-acetyl-L-homoserine + CoA [RHEA:13701]
